Organism: Anaerotignum faecicola. Proteins placed by automatic annotation (unreviewed entries).

Member: phosphatidylglycerol--prolipoprotein diacylglyceryl transferase (EC 2.5.1.145). Genes: lgt (KGMB03357_23820, A0A401LGS3)
  L-cysteinyl-[prolipoprotein] + a 1,2-diacyl-sn-glycero-3-phospho-(1'-sn-glycerol) = an S-1,2-diacyl-sn-glyceryl-L-cysteinyl-[prolipoprotein] + sn-glycerol 1-phosphate + H(+) [RHEA:56712]

Pathway: lipoprotein biosynthesis (diacylglyceryl transfer) (protein modification) in Anaerotignum faecicola.
